Organism: Beta vulgaris subsp. vulgaris
Source: MapMan bin assignment (MapMan store resource 534)

ATP-dependent phosphofructokinase (2):
bv6_138960_rsmr, bv2_046600_nsyu

Fructose-1,6-bisphosphate aldolase (4):
bv4_078150_cgxu, bv6_129880_fskg, bv7_159930_ugdi, bv9_216490_wffm

Triosephosphate isomerase (1):
bv9_214650_tday

Glyceraldehyde 3-phosphate dehydrogenase (1):
bv2_047810_smmy

Phosphoglycerate kinase (1):
bv2_038200_ezcp

Phosphoglycerate mutase (1):
bv1_009560_coet

Enolase (1):
bv5_113760_qpto

Pyruvate kinase (3):
bv3_052850_xdiq, bv5_106250_gkpo, bv5_120180_meha

MapMan bin: Carbohydrate metabolism > plastidial glycolysis
Identifier: 3.12
Parent bin: Carbohydrate metabolism
Child terms with annotated genes: Carbohydrate metabolism > plastidial glycolysis > ATP-dependent phosphofructokinase (2); Carbohydrate metabolism > plastidial glycolysis > fructose-1,6-bisphosphate aldolase (4); Carbohydrate metabolism > plastidial glycolysis > triosephosphate isomerase (1); Carbohydrate metabolism > plastidial glycolysis > glyceraldehyde 3-phosphate dehydrogenase (1); Carbohydrate metabolism > plastidial glycolysis > phosphoglycerate kinase (1); Carbohydrate metabolism > plastidial glycolysis > phosphoglycerate mutase (1); Carbohydrate metabolism > plastidial glycolysis > enolase (1); Carbohydrate metabolism > plastidial glycolysis > pyruvate kinase (3)
